Trehalose biosynthesis in Streptomyces ficellus

Class: Glycan biosynthesis. Proteins placed by automatic annotation (unreviewed entries).

Member: trehalose-phosphatase (EC 3.1.3.12). Genes: otsB (EIZ62_18030, A0A6I6F888)
  alpha,alpha-trehalose 6-phosphate + H2O = alpha,alpha-trehalose + phosphate [RHEA:23420]
Other members. Genes: treZ (EIZ62_06530, A0A6I6FNL4)
